L-asparagine biosynthesis in Desmodus rotundus

Class: Amino-acid biosynthesis. Proteins placed by automatic annotation (unreviewed entries).

Sub-pathway: L-asparagine from L-aspartate (L-Gln route)
Step 1 of 1: asparagine synthase (glutamine-hydrolyzing) (EC 6.3.5.4). Genes: K9ILH7
  L-aspartate + L-glutamine + ATP + H2O = L-asparagine + L-glutamate + AMP + diphosphate + H(+) [RHEA:12228]
